Organism: Allostigmatella erecta. Proteins placed by automatic annotation (unreviewed entries).

Member: anhydro-N-acetylmuramic acid kinase (EC 2.7.1.170). Genes: anmK (SAMN05443639_103138, A0A1I0EUN7)
  1,6-anhydro-N-acetyl-beta-muramate + ATP + H2O = N-acetyl-D-muramate 6-phosphate + ADP + H(+) [RHEA:24952]

Pathway: peptidoglycan recycling (cell wall biogenesis) in Allostigmatella erecta.
